D-erythroascorbate biosynthesis in Rhizopus azygosporus

Class: Cofactor biosynthesis. Proteins placed by automatic annotation (unreviewed entries).

Sub-pathway: dehydro-D-arabinono-1,4-lactone from D-arabinose
Step 2 of 2: D-arabinono-1,4-lactone oxidase (EC 1.1.3.37). Genes: CU097_014431 (A0A367KAC5)
  D-arabinono-1,4-lactone + O2 = dehydro-D-arabinono-1,4-lactone + H2O2 + H(+) [RHEA:23756]
